# Glycerophospholipid metabolism - Salinispora arenicola
KEGG pathway saq00564
Organism: Salinispora arenicola (Prokaryotes > Bacteria > Actinomycetota > Salinispora)
Projected from a reference pathway through KEGG orthologs, so not all of it need apply to this organism.
Class: Metabolism > Lipid metabolism

## Phosphatidylethanolamine (PE) biosynthesis, PA => PS => PE (module M00093, complete in this genome)
(1) Phosphatidate => CDP-diacylglycerol. CTP + Phosphatidate <=> Diphosphate + CDP-diacylglycerol (R01799, EC 2.7.7.41). Catalysed by phosphatidate cytidylyltransferase: Sare_1234.
(2) CDP-diacylglycerol => Phosphatidylserine. CDP-diacylglycerol + L-Serine <=> CMP + Phosphatidylserine (R01800, EC 2.7.8.8). Catalysed by CDP-diacylglycerol---serine O-phosphatidyltransferase: Sare_4219.
(3) Phosphatidylserine => Phosphatidylethanolamine. Phosphatidylserine <=> Phosphatidylethanolamine + CO2 (R02055, EC 4.1.1.65). Catalysed by phosphatidylserine decarboxylase: Sare_4218.

## Further reactions
1,2-Diacyl-sn-glycerol => Phosphatidate. ATP + 1,2-Diacyl-sn-glycerol <=> ADP + Phosphatidate (R02240, EC 2.7.1.107). Catalysed by diacylglycerol kinase (ATP): Sare_2372.
sn-Glycero-3-phosphocholine => sn-Glycerol 3-phosphate + Choline. sn-Glycero-3-phosphocholine + H2O <=> Choline + sn-Glycerol 3-phosphate (R01030, EC 3.1.4.46). Catalysed by glycerophosphoryl diester phosphodiesterase: Sare_2484, Sare_5023.
sn-Glycerol 3-phosphate <=> Glycerone phosphate. sn-Glycerol 3-phosphate + NAD+ <=> Glycerone phosphate + NADH + H+ (R00842, EC 1.1.1.94). Catalysed by glycerol-3-phosphate dehydrogenase (NAD(P)+): Sare_1157.
1-Acyl-sn-glycerol 3-phosphate => Phosphatidate. Phosphatidate + CoA <=> 1-Acyl-sn-glycerol 3-phosphate + Acyl-CoA (R02241, EC 2.3.1.51). Catalysed by 1-acyl-sn-glycerol-3-phosphate acyltransferase: Sare_3865, Sare_1156.
Glycerone phosphate => sn-Glycerol 1-phosphate. sn-Glycerol 1-phosphate + NAD+ <=> Glycerone phosphate + NADH + H+ (R05679, EC 1.1.1.261). Catalysed by glycerol-1-phosphate dehydrogenase [NAD(P)+]: Sare_5002.
Glycerone phosphate => sn-Glycerol 1-phosphate. sn-Glycerol 1-phosphate + NADP+ <=> Glycerone phosphate + NADPH + H+ (R05680, EC 1.1.1.261). Catalysed by glycerol-1-phosphate dehydrogenase [NAD(P)+]: Sare_5002.
sn-Glycerol 3-phosphate <=> Glycerone phosphate. sn-Glycerol 3-phosphate + NADP+ <=> Glycerone phosphate + NADPH + H+ (R00844, EC 1.1.1.94). Catalysed by glycerol-3-phosphate dehydrogenase (NAD(P)+): Sare_1157.
sn-Glycerol 3-phosphate <=> Glycerone phosphate. sn-Glycerol 3-phosphate + FAD <=> Glycerone phosphate + FADH2 (R00848, EC 1.1.5.3). Catalysed by glycerol-3-phosphate dehydrogenase: Sare_0315, Sare_2773, Sare_4611.
sn-Glycero-3-phosphoethanolamine => Ethanolamine + sn-Glycerol 3-phosphate. sn-Glycero-3-phosphoethanolamine + H2O <=> Ethanolamine + sn-Glycerol 3-phosphate (R01470, EC 3.1.4.46). Catalysed by glycerophosphoryl diester phosphodiesterase: Sare_2484, Sare_5023.
CDP-diacylglycerol => Phosphatidylglycerophosphate. CDP-diacylglycerol + sn-Glycerol 3-phosphate <=> CMP + Phosphatidylglycerophosphate (R01801, EC 2.7.8.5). Catalysed by CDP-diacylglycerol---glycerol-3-phosphate 3-phosphatidyltransferase: Sare_1355, Sare_1773, Sare_3476.
CDP-diacylglycerol + Phosphatidylglycerol => Cardiolipin. Phosphatidylglycerol + CDP-diacylglycerol <=> Cardiolipin + CMP (R02030, EC 2.7.8.41). Catalysed by cardiolipin synthase (CMP-forming): Sare_2525.

## Modules complete in this genome
Phosphatidylethanolamine (PE) biosynthesis, PA => PS => PE (M00093)
